A KEGG organism pathway
Organism: Microlunatus elymi (Prokaryotes > Bacteria > Actinomycetota > Microlunatus)
The steps and any description are KEGG's general ones. This genome's genes are matched to them by orthology.
Only part of this genome's gene assignments is listed here.

Genes
FOE78_08610: hypothetical protein [K01190; EC 3.2.1.23]
FOE78_15255: DUF4981 domain-containing protein [K01190; EC 3.2.1.23]
FOE78_20530: DUF4981 domain-containing protein [K01190; EC 3.2.1.23]

Name of this pathway: Other glycan degradation - Microlunatus elymi
KEGG pathway mik00511
Class: Metabolism > Glycan biosynthesis and metabolism
